# Nucleotide metabolism > purines > ribonucleotide (RN) anabolism > aminoimidazole RN synthase

Organism: Actinidia chinensis
Source: MapMan bin assignment (PLAZA 5.0)

Genes assigned to this bin (2):
- Actinidia11100
- Actinidia11005

Identifier: 6.1.1.5
Parent bin: Nucleotide metabolism > purines > ribonucleotide (RN) anabolism
